EMBL GEMs Sulfitobacter mediterraneus KCTC 32188: Nitrogen metabolism
Organism: Sulfitobacter mediterraneus KCTC 32188
5 reactions and 8 genes.
The model file names no subsystems; reactions are grouped by the subsystem or pathway that their identifiers have in BiGG, VMH, KEGG or MetaCyc, so a group may be only a fragment of its pathway.

reaction | equation | compartment | EC | gene rule | PMID
ALLTN: Allantoinase | Allantoin + H2O -> Allantoate + H+ | cytosol | 3.5.2.5 | WP_025049472.1 or WP_025049755.1 | -
GLMS_syn: L-glutamate ferredoxin oxidoreductase | 2-Oxoglutarate + L-Glutamine + 2 H+ + 2 Reduced ferredoxin -> 2 L-Glutamate + 2 Oxidized ferredoxin | cytosol | 1.4.7.1 | WP_025047291.1 | -
GLYCL_2: GLYCL 2 | CO2 + 5,10-Methylenetetrahydrofolate + NADH + Ammonium -> Glycine + NAD+ + 5,6,7,8-Tetrahydrofolate | cytosol | 2.1.2.10 | WP_025046512.1 or WP_025049440.1 or WP_025049552.1 | -
H2CO3D: Carboxylic acid dissociation | CO2 + H2O <-> Carbonic acid | cytosol | - | WP_025047317.1 | -
UGLYCH: Ureidoglycolate hydrolase | 2 H+ + H2O + (-)-Ureidoglycolate -> CO2 + Glyoxylate + 2 Ammonium | cytosol | 3.5.3.19 | WP_025049474.1 | -